Organism: Streptomyces diacarni. Proteins placed by automatic annotation (unreviewed entries).

Sub-pathway: CoA from (R)-pantothenate
Step 1 of 5: pantothenate kinase (EC 2.7.1.33). Genes: coaA (DTL70_20645, A0A367ERI2), coaX (DTL70_12650, A0A367F0X0)
  (R)-pantothenate + ATP = (R)-4'-phosphopantothenate + ADP + H(+) [RHEA:16373]
Step 3 of 5: phosphopantothenoylcysteine decarboxylase (EC 4.1.1.36); phosphopantothenate--cysteine ligase (CTP) (EC 6.3.2.5). Genes: coaBC (DTL70_05355, A0A367FBW4)
  N-[(R)-4-phosphopantothenoyl]-L-cysteine + H(+) = (R)-4'-phosphopantetheine + CO2 [RHEA:16793]
  (R)-4'-phosphopantothenate + L-cysteine + CTP = N-[(R)-4-phosphopantothenoyl]-L-cysteine + CMP + diphosphate + H(+) [RHEA:19397]
Step 4 of 5: pantetheine-phosphate adenylyltransferase (EC 2.7.7.3). Genes: coaD (DTL70_24620, A0A367ERR2)
  (R)-4'-phosphopantetheine + ATP + H(+) = 3'-dephospho-CoA + diphosphate [RHEA:19801]
Step 5 of 5: dephospho-CoA kinase (EC 2.7.1.24). Genes: coaE (DTL70_06705, A0A367F931)
  3'-dephospho-CoA + ATP = ADP + CoA + H(+) [RHEA:18245]

Pathway: coenzyme A biosynthesis (cofactor biosynthesis) in Streptomyces diacarni.
